# Tryptophan metabolism - Pantoea alhagi
KEGG pathway palh00380
Organism: Pantoea alhagi (Prokaryotes > Bacteria > Enterobacteria > Pantoea)
Genes are placed on KEGG's reference pathway by orthology. The organism may not use every step.
Class: Metabolism > Amino acid metabolism

Reactions:
L-Tryptophan => Indole. L-Tryptophan + H2O <=> Indole + Pyruvate + Ammonia (R00673, EC 4.1.99.1). Catalysed by tryptophanase: B1H58_12595.
3-Hydroxyanthranilate => Cinnavalininate. 2 3-Hydroxyanthranilate + 4 Oxygen <=> Cinnavalininate + 2 Superoxide + 2 Hydrogen peroxide + 2 H+ (R02670, EC 1.11.1.6). Catalysed by catalase: B1H58_19410, B1H58_13785, B1H58_18360.
Indolepyruvate => Indole-3-acetaldehyde. Indolepyruvate <=> Indole-3-acetaldehyde + CO2 (R01974, EC 4.1.1.74). Catalysed by indolepyruvate decarboxylase: B1H58_13165.
2-Oxoadipate => Glutaryl-CoA. 2-Oxoadipate + CoA + NAD+ <=> Glutaryl-CoA + CO2 + NADH + H+ (R01933, EC 1.2.1.-). Catalysed by dihydrolipoyl dehydrogenase: B1H58_03375; 2-oxoglutarate dehydrogenase E2 component (dihydrolipoamide succinyltransferase): B1H58_01085.
Crotonoyl-CoA => (S)-3-Hydroxybutanoyl-CoA. (S)-3-Hydroxybutanoyl-CoA <=> Crotonoyl-CoA + H2O (R03026, EC 4.2.1.17). Catalysed by 3-hydroxyacyl-CoA dehydrogenase / enoyl-CoA hydratase / 3-hydroxybutyryl-CoA epimerase: B1H58_13350; 3-hydroxyacyl-CoA dehydrogenase / enoyl-CoA hydratase / 3-hydroxybutyryl-CoA epimerase / enoyl-CoA isomerase: B1H58_08825.
(S)-3-Hydroxybutanoyl-CoA => Acetoacetyl-CoA. (S)-3-Hydroxybutanoyl-CoA + NAD+ <=> Acetoacetyl-CoA + NADH + H+ (R01975, EC 1.1.1.35). Catalysed by 3-hydroxyacyl-CoA dehydrogenase / enoyl-CoA hydratase / 3-hydroxybutyryl-CoA epimerase: B1H58_13350; 3-hydroxyacyl-CoA dehydrogenase / enoyl-CoA hydratase / 3-hydroxybutyryl-CoA epimerase / enoyl-CoA isomerase: B1H58_08825.
